# Valine, leucine and isoleucine biosynthesis - Ralstonia nicotianae
KEGG pathway rnc00290
Organism: Ralstonia nicotianae (Prokaryotes > Bacteria > Betaproteobacteria > Ralstonia)
Projected from a reference pathway through KEGG orthologs, so not all of it need apply to this organism.
Class: Metabolism > Amino acid metabolism

Valine/isoleucine biosynthesis, pyruvate => valine / 2-oxobutanoate => isoleucine (module M00019, complete in this genome):
1. Pyruvate => (S)-2-Acetolactate. (S)-2-Acetolactate + CO2 <=> 2 Pyruvate (R00226, EC 2.2.1.6). Catalysed by acetolactate synthase I/II/III large subunit: GO999_06490, GO999_09600; acetolactate synthase I/III small subunit: ilvN (GO999_06495).
2. (S)-2-Acetolactate <=> 3-Hydroxy-3-methyl-2-oxobutanoic acid (R05071, EC 1.1.1.86). Catalysed by ketol-acid reductoisomerase: ilvC (GO999_06500).
3. 3-Hydroxy-3-methyl-2-oxobutanoic acid <=> (R)-2,3-Dihydroxy-3-methylbutanoate. (R)-2,3-Dihydroxy-3-methylbutanoate + NADP+ <=> 3-Hydroxy-3-methyl-2-oxobutanoic acid + NADPH + H+ (R04440, EC 1.1.1.86). Catalysed by ketol-acid reductoisomerase: ilvC.
  Alternative to steps 2-3: (S)-2-Acetolactate => (R)-2,3-Dihydroxy-3-methylbutanoate. (R)-2,3-Dihydroxy-3-methylbutanoate + NADP+ <=> (S)-2-Acetolactate + NADPH + H+ (R04439, EC 1.1.1.86). Catalysed by ketol-acid reductoisomerase: ilvC.
4. (R)-2,3-Dihydroxy-3-methylbutanoate => 3-Methyl-2-oxobutanoic acid. (R)-2,3-Dihydroxy-3-methylbutanoate <=> 3-Methyl-2-oxobutanoic acid + H2O (R04441, EC 4.2.1.9). Catalysed by dihydroxy-acid dehydratase: ilvD (GO999_04870).
5. 3-Methyl-2-oxobutanoic acid => L-Valine. L-Valine + 2-Oxoglutarate <=> 3-Methyl-2-oxobutanoic acid + L-Glutamate (R01214, EC 2.6.1.42). Catalysed by branched-chain amino acid aminotransferase: GO999_13785.
6. New starting compound: 2-Oxobutanoate => (S)-2-Aceto-2-hydroxybutanoate. Pyruvate + 2-Oxobutanoate <=> (S)-2-Aceto-2-hydroxybutanoate + CO2 (R08648, EC 2.2.1.6). Catalysed by acetolactate synthase I/II/III large subunit: GO999_06490, GO999_09600; acetolactate synthase I/III small subunit: ilvN.
7. (S)-2-Aceto-2-hydroxybutanoate <=> (R)-3-Hydroxy-3-methyl-2-oxopentanoate (R05069, EC 1.1.1.86). Catalysed by ketol-acid reductoisomerase: ilvC.
8. (R)-3-Hydroxy-3-methyl-2-oxopentanoate <=> (R)-2,3-Dihydroxy-3-methylpentanoate. (R)-2,3-Dihydroxy-3-methylpentanoate + NADP+ <=> (R)-3-Hydroxy-3-methyl-2-oxopentanoate + NADPH + H+ (R05068, EC 1.1.1.86). Catalysed by ketol-acid reductoisomerase: ilvC.
9. (R)-2,3-Dihydroxy-3-methylpentanoate => (S)-3-Methyl-2-oxopentanoic acid. (R)-2,3-Dihydroxy-3-methylpentanoate <=> (S)-3-Methyl-2-oxopentanoic acid + H2O (R05070, EC 4.2.1.9). Catalysed by dihydroxy-acid dehydratase: ilvD.
10. (S)-3-Methyl-2-oxopentanoic acid => L-Isoleucine. L-Isoleucine + 2-Oxoglutarate <=> (S)-3-Methyl-2-oxopentanoic acid + L-Glutamate (R02199, EC 2.6.1.42). Catalysed by branched-chain amino acid aminotransferase: GO999_13785.

Leucine biosynthesis, 2-oxoisovalerate => 2-oxoisocaproate (module M00432, complete in this genome):
1. 3-Methyl-2-oxobutanoic acid + Acetyl-CoA => alpha-Isopropylmalate. alpha-Isopropylmalate + CoA <=> Acetyl-CoA + 3-Methyl-2-oxobutanoic acid + H2O (R01213, EC 2.3.3.13). Catalysed by 2-isopropylmalate synthase: GO999_06515, leuA (GO999_23575).
2. alpha-Isopropylmalate <=> (2R,3S)-3-Isopropylmalate. alpha-Isopropylmalate <=> 2-Isopropylmaleate + H2O (R03968, EC 4.2.1.33). Catalysed by 3-isopropylmalate/(R)-2-methylmalate dehydratase large subunit: leuC (GO999_06915); 3-isopropylmalate/(R)-2-methylmalate dehydratase small subunit: leuD (GO999_06920). Then: (2R,3S)-3-Isopropylmalate <=> 2-Isopropylmaleate + H2O (R04001, EC 4.2.1.33). Catalysed by 3-isopropylmalate/(R)-2-methylmalate dehydratase large subunit: leuC; 3-isopropylmalate/(R)-2-methylmalate dehydratase small subunit: leuD.
3. (2R,3S)-3-Isopropylmalate => 4-Methyl-2-oxopentanoate. (2R,3S)-3-Isopropylmalate + NAD+ <=> (2S)-2-Isopropyl-3-oxosuccinate + NADH + H+ (R04426, EC 1.1.1.85). Catalysed by 3-isopropylmalate dehydrogenase: leuB (GO999_06925), GO999_23610. Then: 4-Methyl-2-oxopentanoate + CO2 <=> (2S)-2-Isopropyl-3-oxosuccinate (R01652). Non-enzymatic.

Isoleucine biosynthesis, pyruvate => 2-oxobutanoate (module M00535, partly present):
1. Pyruvate => (R)-2-Methylmalate. Reaction R07399. No gene is listed for this step.
2. (R)-2-Methylmalate => 2-Methylmaleate. (R)-2-Methylmalate <=> 2-Methylmaleate + H2O (R03896, EC 4.2.1.35). Catalysed by 3-isopropylmalate/(R)-2-methylmalate dehydratase large subunit: leuC; 3-isopropylmalate/(R)-2-methylmalate dehydratase small subunit: leuD.
3. 2-Methylmaleate => D-erythro-3-Methylmalate. 2-Methylmaleate + H2O <=> D-erythro-3-Methylmalate (R03898, EC 4.2.1.35). Catalysed by 3-isopropylmalate/(R)-2-methylmalate dehydratase large subunit: leuC; 3-isopropylmalate/(R)-2-methylmalate dehydratase small subunit: leuD.
4. D-erythro-3-Methylmalate => 2-Oxobutanoate. 2-Oxobutanoate + CO2 + NADH + H+ <=> D-erythro-3-Methylmalate + NAD+ (R00994, EC 1.1.1.85). Catalysed by 3-isopropylmalate dehydrogenase: leuB, GO999_23610.

Further reactions:
  L-Threonine => 2-Oxobutanoate. L-Threonine <=> 2-Oxobutanoate + Ammonia (R00996, EC 4.3.1.19). Catalysed by threonine dehydratase: GO999_11670, ilvA (GO999_14420).
  3-Methyl-2-oxobutanoic acid <=> L-Valine. L-Valine + Pyruvate <=> 3-Methyl-2-oxobutanoic acid + L-Alanine (R01215, EC 2.6.1.66). Catalysed by alanine-synthesizing transaminase: GO999_09775.
  L-Leucine <=> 4-Methyl-2-oxopentanoate. L-Leucine + 2-Oxoglutarate <=> 4-Methyl-2-oxopentanoate + L-Glutamate (R01090, EC 2.6.1.42). Catalysed by branched-chain amino acid aminotransferase: GO999_13785.

Compounds on the reference map, across all species:
Pyruvate; Acetyl-CoA; 2-Oxobutanoate; L-Leucine; 3-Methyl-2-oxobutanoic acid; L-Valine; L-Threonine; 4-Methyl-2-oxopentanoate; L-Isoleucine; (S)-3-Methyl-2-oxopentanoic acid; 2-Methylmaleate; alpha-Isopropylmalate; (R)-2-Methylmalate; 2-Isopropylmaleate; 3-Hydroxy-3-methyl-2-oxobutanoic acid; (2S)-2-Isopropyl-3-oxosuccinate; (R)-2,3-Dihydroxy-3-methylbutanoate; (2R,3S)-3-Isopropylmalate; (S)-2-Aceto-2-hydroxybutanoate; (R)-2,3-Dihydroxy-3-methylpentanoate; (S)-2-Acetolactate; D-erythro-3-Methylmalate; (R)-3-Hydroxy-3-methyl-2-oxopentanoate

Modules complete in this genome:
  Valine/isoleucine biosynthesis, pyruvate => valine / 2-oxobutanoate => isoleucine (M00019)
  Isoleucine biosynthesis, threonine => 2-oxobutanoate => isoleucine (M00570)
  Leucine biosynthesis, 2-oxoisovalerate => 2-oxoisocaproate (M00432)

Related pathways:
  Glycine, serine and threonine metabolism; Valine, leucine and isoleucine degradation; Pyruvate metabolism
